EMBL GEMs Streptomyces megasporus NRRL B 16372: Fatty acid synthesis
Organism: Streptomyces megasporus NRRL B 16372
3 reactions and 2 genes.
The model file names no subsystems; reactions are grouped by the subsystem or pathway that their identifiers have in BiGG, VMH, KEGG or MetaCyc, so a group may be only a fragment of its pathway.

- Acetyl-CoA + 23 H+ + 8 Malonyl-CoA + 16 Nicotinamide adenine dinucleotide phosphate - reduced => 8 CO2 + 9 Coenzyme A + 7 H2O + 16 Nicotinamide adenine dinucleotide phosphate + Octadecanoate (n-C18:0) in the cytosol. B-ketoacyl synthetase (octadecanoate) (EC 2.3.1.41), encoded by WP_031507320.1 and WP_031509796.1.
- Acetyl-CoA + 22 H+ + 8 Malonyl-CoA + 15 Nicotinamide adenine dinucleotide phosphate - reduced => 8 CO2 + 9 Coenzyme A + 7 H2O + 15 Nicotinamide adenine dinucleotide phosphate + Octadecenoate (n-C18:1) in the cytosol. B-ketoacyl synthetase (n-C18:1), encoded by WP_031507320.1 and WP_031509796.1.
- Acetyl-CoA + 19 H+ + 7 Malonyl-CoA + 13 Nicotinamide adenine dinucleotide phosphate - reduced => 7 CO2 + 8 Coenzyme A + 6 H2O + Hexadecenoate (n-C16:1) + 13 Nicotinamide adenine dinucleotide phosphate in the cytosol. B-ketoacyl synthetase (n-C16:1), encoded by WP_031507320.1 and WP_031509796.1.